Protein translocation > nucleus > nucleocytoplasmic transport > cargo receptor activities > import karyopherin (SAD2/EMA1)
Cenchrus purpureus, MapMan bin assignment (PLAZA 5.0)

Identifier: 23.5.1.2.8
Parent bin: Protein translocation > nucleus > nucleocytoplasmic transport > cargo receptor activities

Genes assigned to this bin (2):
- GWHGAORA023456
- GWHGAORA023677
